Chorismate biosynthesis in Pedobacter westerhofensis

Class: Metabolic intermediate biosynthesis. Proteins placed by automatic annotation (unreviewed entries).

Sub-pathway: chorismate from D-erythrose 4-phosphate and phosphoenolpyruvate
Step 3 of 7: 3-dehydroquinate dehydratase (EC 4.2.1.10). Genes: aroQ (SAMN06265348_112193, A0A521FI43)
  3-dehydroquinate = 3-dehydroshikimate + H2O [RHEA:21096]
Step 5 of 7: shikimate kinase (EC 2.7.1.71). Genes: aroK (SAMN06265348_10333, A0A521BW09)
  shikimate + ATP = 3-phosphoshikimate + ADP + H(+) [RHEA:13121]
Step 6 of 7: 3-phosphoshikimate 1-carboxyvinyltransferase (EC 2.5.1.19). Genes: aroA (SAMN06265348_101559, A0A521AZB4)
  3-phosphoshikimate + phosphoenolpyruvate = 5-O-(1-carboxyvinyl)-3-phosphoshikimate + phosphate [RHEA:21256]
Step 7 of 7: chorismate synthase (EC 4.2.3.5). Genes: aroC (SAMN06265348_101560, A0A521AZD2)
  5-O-(1-carboxyvinyl)-3-phosphoshikimate = chorismate + phosphate [RHEA:21020]
